Pathway: Sulfur metabolism - Streptococcus lutetiensis
KEGG pathway slu00920
Organism: Streptococcus lutetiensis (Prokaryotes > Bacteria > Bacilli > Streptococcus)
The steps and any description are KEGG's general ones. This genome's genes are matched to them by orthology.
Class: Metabolism > Energy metabolism

Cysteine biosynthesis, serine => cysteine (module M00021, complete in this genome):
1) L-Serine => O-Acetyl-L-serine. L-Serine + Acetyl-CoA <=> O-Acetyl-L-serine + CoA (R00586, EC 2.3.1.30). Catalysed by serine O-acetyltransferase: KE3_0174.
2) O-Acetyl-L-serine + Hydrogen sulfide => L-Cysteine. O-Acetyl-L-serine + Hydrogen sulfide <=> L-Cysteine + Acetate (R00897, EC 2.5.1.47). Catalysed by cysteine synthase: KE3_0486.

Further reactions:
- 3'-Phosphoadenylyl sulfate => Adenylyl sulfate. 3'-Phosphoadenylyl sulfate + H2O <=> Adenylyl sulfate + Orthophosphate (R00508, EC 3.1.3.7). Catalysed by bifunctional oligoribonuclease and PAP phosphatase NrnA: KE3_1377.
- O-Succinyl-L-homoserine + Hydrogen sulfide => Succinate + L-Homocysteine. O-Succinyl-L-homoserine + Hydrogen sulfide <=> L-Homocysteine + Succinate (R01288, EC 2.5.1.48). Catalysed by cystathionine gamma-synthase: KE3_1630.
- L-Homoserine => O-Succinyl-L-homoserine. Succinyl-CoA + L-Homoserine <=> CoA + O-Succinyl-L-homoserine (R01777, EC 2.3.1.46). Catalysed by homoserine O-succinyltransferase/O-acetyltransferase: KE3_0713.

Modules complete in this genome:
- Cysteine biosynthesis, serine => cysteine (M00021)
